MapMan bin: Protein biosynthesis > cytosolic ribosome > small subunit (SSU) > SSU processome > Imp3 assembly factor
Species: Chondrus crispus
Database: MapMan bin assignment (Mercator4 X4, Ensembl Plants 39)
Identifier: 17.1.2.2.2
Parent bin: Protein biosynthesis > cytosolic ribosome > small subunit (SSU) > SSU processome

Genes assigned to this bin (1):
- CHC_T00006189001 (hypothetical protein)
